A KEGG organism pathway
Organism: Pseudalgibacter alginicilyticus (Prokaryotes > Bacteria > Bacteroidota > Pseudalgibacter)
Derived from the reference map by orthology, which does not show that the pathway is active here.

Genes:
  APS56_14960: anthranilate synthase [K01657; EC 4.1.3.27]
  APS56_14955: anthranilate synthase subunit II [K01658; EC 4.1.3.27]
  APS56_07785: AMP-dependent synthetase [K01897; EC 6.2.1.3]
  APS56_16325: riboflavin biosynthesis protein RibD [K11752; EC 3.5.4.26, 1.1.1.193]
  APS56_11625: hypothetical protein [K18139]
  APS56_15230: ABC transporter substrate-binding protein [K02035]
  APS56_04955: ABC transporter permease [K02033]
  APS56_08515: peptide transporter [K02034]
  APS56_10525: ABC transporter ATP-binding protein [K02031]
  APS56_04395: hypothetical protein [K03217]
  APS56_13840: preprotein translocase subunit SecD [K12257]
  APS56_05560: preprotein translocase subunit SecE [K03073]
  APS56_07230: preprotein translocase subunit SecG [K03075]
  APS56_14045: preprotein translocase subunit SecY [K03076]
  APS56_05135: preprotein translocase [K03210]
  secA (APS56_05440): preprotein translocase subunit SecA [K03070; EC 7.4.2.8]
  APS56_16565: signal recognition particle-docking protein FtsY [K03110]
  APS56_14165: signal recognition particle [K03106; EC 3.6.5.4]

Name of this pathway: Quorum sensing - Pseudalgibacter alginicilyticus
KEGG pathway ahz02024
Class: Cellular Processes > Cellular community - prokaryotes

Quorum sensing (QS) is a regulatory system that allows bacteria to share information about cell density and adjust gene expression accordingly. All QS bacteria produce and release chemical signal molecules called autoinducers (AIs) that increase in concentration as a function of cell density. The most commonly studied AIs belong to one of the following three categories: acylated homoserine lactones, also referred to as AI-1, used by Gram-negative bacteria; peptide signals, used by Gram-positive bacteria; and AI-2, used by both Gram-negative and Gram-positive bacteria. QS can be divided into at least 4 steps: production of AIs by the bacterial cell; release of AIs, either actively or passively, into the surrounding environment; recognition of AIs by specific receptors; and leading to changes in gene regulation once they exceed a threshold concentration. The processes controlled by QS include virulence, competence, conjugation, antibiotic production, motility, sporulation, and biofilm formation.
